MapMan bin: RNA processing > organelle machinery > RNA modification > C-to-U RNA editing > PPR-type RNA editing factor activities > RNA editing factor (PPME)
Species: Petunia axillaris
Database: MapMan bin assignment (PLAZA 5.0)
Identifier: 16.11.3.3.4.58
Parent bin: RNA processing > organelle machinery > RNA modification > C-to-U RNA editing > PPR-type RNA editing factor activities

Genes assigned to this bin (1):
- Peaxi162Scf00683g00048
